# Solute transport > carrier-mediated transport > BART superfamily > BASS family > small solute transporter (BASS)

Organism: Arabidopsis thaliana
Source: MapMan bin assignment (PLAZA 5.0)

Genes assigned to this bin (1):
- AT3G56160 (Sodium Bile acid symporter family)

Identifier: 24.2.5.1.2
Parent bin: Solute transport > carrier-mediated transport > BART superfamily > BASS family
